Pathway: Taurine and hypotaurine metabolism - Sphingobium yanoikuyae
KEGG pathway sya00430
Organism: Sphingobium yanoikuyae (Prokaryotes > Bacteria > Alphaproteobacteria > Sphingobium)
Genes are placed on KEGG's reference pathway by orthology. The organism may not use every step.
Class: Metabolism > Metabolism of other amino acids

[Reactions]
- L-Glutamate => 2-Oxoglutarate. L-Glutamate + NAD+ + H2O <=> 2-Oxoglutarate + Ammonia + NADH + H+ (R00243, EC 1.4.1.2). Catalysed by glutamate dehydrogenase: A6768_00690.
- Taurine => 5-L-Glutamyl-taurine. (5-L-Glutamyl)-peptide + Taurine <=> Peptide + 5-L-Glutamyl-taurine (R01687, EC 2.3.2.2). Catalysed by gamma-glutamyltranspeptidase / glutathione hydrolase: A6768_06535, A6768_06545, ggt (A6768_21915).
- L-Alanine <=> Pyruvate. L-Alanine + NAD+ + H2O <=> Pyruvate + Ammonia + NADH + H+ (R00396, EC 1.4.1.1). Catalysed by alanine dehydrogenase: ald (A6768_16500).
